MapMan bin: Photosynthesis > calvin cycle > triosephosphate isomerase
Species: Utricularia gibba
Database: MapMan bin assignment (PLAZA 5.0)
Identifier: 1.2.4
Parent bin: Photosynthesis > calvin cycle

Genes assigned to this bin (1):
- unitig_21.g20804
